Glycine and Serine Metabolism in Rappaport israeli B08008
Subsystem of EMBL GEMs Rappaport israeli B08008, a genome-scale metabolic model of Rappaport israeli B08008. It holds 6 reactions and 4 genes.
The model file names no subsystems; reactions are grouped by the subsystem or pathway that their identifiers have in BiGG, VMH, KEGG or MetaCyc, so a group may be only a fragment of its pathway.

1. Glycine hydroxymethyltransferase, reversible (GHMT2r), EC 2.1.2.1
   L-Serine + 5,6,7,8-Tetrahydrofolate ⇌ Glycine + H2O + 5,10-Methylenetetrahydrofolate  (cytosol)
   Genes: WP_072280910.1

2. Glycine C-acetyltransferase (GLYAT), EC 2.3.1.37
   Acetyl-CoA + Glycine ⇌ L-2-Amino-3-oxobutanoate + CoA  (cytosol)

3. Glycerate kinase (GLYCK2), EC 2.7.1.31
   ATP + (R)-Glycerate → D-Glycerate 2-phosphate + ADP + H+  (cytosol)
   Genes: WP_072281680.1

4. Phosphoglycerate dehydrogenase (PGCD), EC 1.1.1.95
   3-Phospho-D-glycerate + NAD+ → 3-Phosphohydroxypyruvate + H+ + NADH  (cytosol)
   Genes: WP_072281982.1

5. Phosphoserine transaminase (PSERT), EC 2.6.1.52
   3-Phosphohydroxypyruvate + L-Glutamate → 2-Oxoglutarate + O-Phospho-L-serine  (cytosol)

6. L-serine deaminase (SERD_L), EC 4.3.1.19
   L-Serine → Ammonium + Pyruvate  (cytosol)
   Genes: WP_072281033.1